3-deoxy-D-manno-octulosonate biosynthesis in Stieleria maiorica

Class: Carbohydrate biosynthesis. Proteins placed by automatic annotation (unreviewed entries).

Sub-pathway: 3-deoxy-D-manno-octulosonate from D-ribulose 5-phosphate
Step 2 of 3: 3-deoxy-8-phosphooctulonate synthase (EC 2.5.1.55). Genes: kdsA (Mal15_10340, A0A5B9MBP3)
  D-arabinose 5-phosphate + phosphoenolpyruvate + H2O = 3-deoxy-alpha-D-manno-2-octulosonate-8-phosphate + phosphate [RHEA:14053]
